CTP biosynthesis via salvage pathway in Haloferax litoreum

Class: Pyrimidine metabolism. Proteins placed by automatic annotation (unreviewed entries).

Sub-pathway: CTP from cytidine
Step 1 of 3: uridine/cytidine kinase (EC 2.7.1.48). Genes: udk (GJR96_11000, A0A6A8GI91)
  cytidine + ATP = CMP + ADP + H(+) [RHEA:24674]
  uridine + ATP = UMP + ADP + H(+) [RHEA:16825]
